Propanoyl-CoA degradation in Xiphophorus couchianus

Class: Metabolic intermediate metabolism. Proteins placed by automatic annotation (unreviewed entries).

Sub-pathway: succinyl-CoA from propanoyl-CoA
Step 1 of 3: propionyl-CoA carboxylase (EC 6.4.1.3). Genes: ENSXCOG00000014159.1 (A0A3B5M5T9)
  propanoyl-CoA + hydrogencarbonate + ATP = (S)-methylmalonyl-CoA + ADP + phosphate + H(+) [RHEA:23720]
  butanoyl-CoA + hydrogencarbonate + ATP = (2S)-ethylmalonyl-CoA + ADP + phosphate + H(+) [RHEA:59520]
